Organism: Utricularia gibba
Source: MapMan bin assignment (PLAZA 5.0)

Genes assigned to this bin (1):
- unitig_748.g8552

MapMan bin: Protein translocation > nucleus > nucleocytoplasmic transport > Ran-activating protein (Ran-GAP)
Identifier: 23.5.1.4
Parent bin: Protein translocation > nucleus > nucleocytoplasmic transport
